Organism: Allochromatium palmeri. Proteins placed by automatic annotation (unreviewed entries).

Member: thymidylate synthase (EC 2.1.1.45). Genes: thyA (GJ668_12640, A0A6N8EGU9)
  dUMP + (6R)-5,10-methylene-5,6,7,8-tetrahydrofolate = 7,8-dihydrofolate + dTMP [RHEA:12104]

Pathway: dTTP biosynthesis (pyrimidine metabolism) in Allochromatium palmeri.
